LPS lipid A biosynthesis in Streptomyces luteoverticillatus

Class: Bacterial outer membrane biogenesis. Proteins placed by automatic annotation (unreviewed entries).

Member: glucosamine-1-phosphate N-acetyltransferase (EC 2.3.1.157); UDP-N-acetylglucosamine diphosphorylase (EC 2.7.7.23). Genes: glmU (EKH77_12755, A0A3S9PI20)
  alpha-D-glucosamine 1-phosphate + acetyl-CoA = N-acetyl-alpha-D-glucosamine 1-phosphate + CoA + H(+) [RHEA:13725]
  N-acetyl-alpha-D-glucosamine 1-phosphate + UTP + H(+) = UDP-N-acetyl-alpha-D-glucosamine + diphosphate [RHEA:13509]
